# Toluene degradation - Streptomyces lincolnensis
KEGG pathway sls00623
Organism: Streptomyces lincolnensis (Prokaryotes > Bacteria > Actinomycetota > Streptomyces)
Genes are placed on KEGG's reference pathway by orthology. The organism may not use every step.
Class: Metabolism > Xenobiotics biodegradation and metabolism

[Toluene degradation, toluene => benzoate (module M00538, partly present)]
(1) Toluene => Benzyl alcohol. Reaction R02550. No gene is listed for this step.
(2) Benzyl alcohol => Benzaldehyde. Benzyl alcohol + NAD+ <=> Benzaldehyde + NADH + H+ (R01763, EC 1.1.1.90). Catalysed by aryl-alcohol dehydrogenase: SLINC_7691.
(3) Benzaldehyde => Benzoate. Benzaldehyde + NAD+ + H2O <=> Benzoate + NADH + H+ (R01419, EC 1.2.1.28). Catalysed by benzaldehyde dehydrogenase (NAD): SLINC_7571.

[Further reactions]
- 3-Hydroxybenzaldehyde => 3-Hydroxybenzoate. 3-Hydroxybenzaldehyde + NAD+ + H2O <=> 3-Hydroxybenzoate + NADH + H+ (R07667, EC 1.2.1.28). Catalysed by benzaldehyde dehydrogenase (NAD): SLINC_7571.
- 4-Hydroxybenzaldehyde => 4-Hydroxybenzoate. 4-Hydroxybenzaldehyde + NAD+ + H2O <=> 4-Hydroxybenzoate + NADH + H+ (R01293, EC 1.2.1.28). Catalysed by benzaldehyde dehydrogenase (NAD): SLINC_7571.
- 3-Chloro-2-methyldienelactone => 3-Chloro-2-methylmaleylacetate. 3-Chloro-2-methyldienelactone + H2O <=> 3-Chloro-2-methylmaleylacetate (R09220, EC 3.1.1.45). Catalysed by carboxymethylenebutenolidase: SLINC_8545.
- 2-Chloro-5-methyl-cis-dienelactone => 2-Chloro-5-methylmaleylacetate. 2-Chloro-5-methyl-cis-dienelactone + H2O <=> 2-Chloro-5-methylmaleylacetate (R09222, EC 3.1.1.45). Catalysed by carboxymethylenebutenolidase: SLINC_8545.
- 2-Chloro-5-methylmaleylacetate => 5-Methylmaleylacetate. 2-Chloro-5-methylmaleylacetate + NADH + H+ <=> 5-Methylmaleylacetate + NAD+ + Hydrochloric acid (R09223, EC 1.3.1.32). Catalysed by maleylacetate reductase: SLINC_1034.
- 5-Methylmaleylacetate => 2-Methyl-3-oxoadipate. 5-Methylmaleylacetate + NADH + H+ <=> 2-Methyl-3-oxoadipate + NAD+ (R09224, EC 1.3.1.32). Catalysed by maleylacetate reductase: SLINC_1034.
